# Quorum sensing - Methanomicrobium antiquum
KEGG pathway manq02024
Organism: Methanomicrobium antiquum (Prokaryotes > Archaea > Methanobacteriota > Methanomicrobium)
Projected from a reference pathway through KEGG orthologs, so not all of it need apply to this organism.
Class: Cellular Processes > Cellular community - prokaryotes

Quorum sensing (QS) is a regulatory system that allows bacteria to share information about cell density and adjust gene expression accordingly. All QS bacteria produce and release chemical signal molecules called autoinducers (AIs) that increase in concentration as a function of cell density. The most commonly studied AIs belong to one of the following three categories: acylated homoserine lactones, also referred to as AI-1, used by Gram-negative bacteria; peptide signals, used by Gram-positive bacteria; and AI-2, used by both Gram-negative and Gram-positive bacteria. QS can be divided into at least 4 steps: production of AIs by the bacterial cell; release of AIs, either actively or passively, into the surrounding environment; recognition of AIs by specific receptors; and leading to changes in gene regulation once they exceed a threshold concentration. The processes controlled by QS include virulence, competence, conjugation, antibiotic production, motility, sporulation, and biofilm formation.

Genes
- L1994_03455: anthranilate synthase component I family protein [K01657; EC 4.1.3.27]
- L1994_03450: aminodeoxychorismate/anthranilate synthase component II [K01658; EC 4.1.3.27]
- L1994_07500: ABC transporter substrate-binding protein [K01999]
- L1994_06815: AMP-binding protein [K01897; EC 6.2.1.3]
- secY (L1994_03080): preprotein translocase subunit SecY [K03076]
- ftsY (L1994_04000): signal recognition particle-docking protein FtsY [K03110]
- L1994_03995: signal recognition particle protein Srp54 [K03106; EC 3.6.5.4]
